Organism: Coffea canephora
Source: MapMan bin assignment (PLAZA 5.0)

Genes assigned to this bin (1):
- Cc07_g00010

MapMan bin: RNA processing > RNA modification > pseudouridylation > tRNA pseudouridine synthase (TruB)
Identifier: 16.5.3.2
Parent bin: RNA processing > RNA modification > pseudouridylation
